Galactose metabolism in Noviherbaspirillum cavernae

Class: Carbohydrate metabolism. Proteins placed by automatic annotation (unreviewed entries).

Member: UDP-glucose 4-epimerase (EC 5.1.3.2). Genes: galE (D3870_06800, A0A418X630)
  UDP-alpha-D-glucose = UDP-alpha-D-galactose [RHEA:22168]
